N-acetylmuramate degradation in Actinokineospora alba

Class: Amino-sugar metabolism. Proteins placed by automatic annotation (unreviewed entries).

Member: N-acetylmuramic acid 6-phosphate etherase (EC 4.2.1.126). Genes: murQ (SAMN05192558_109184, A0A1H0SZG0)
  N-acetyl-D-muramate 6-phosphate + H2O = N-acetyl-D-glucosamine 6-phosphate + (R)-lactate [RHEA:26410]
